Ubiquinone biosynthesis in Quisquiliibacterium transsilvanicum

Class: Cofactor biosynthesis. Proteins placed by automatic annotation (unreviewed entries).

Member: 4-hydroxybenzoate polyprenyltransferase (EC 2.5.1.39). Genes: ubiA (HNQ70_000725, A0A7W8HEY1)
  all-trans-octaprenyl diphosphate + 4-hydroxybenzoate = 4-hydroxy-3-(all-trans-octaprenyl)benzoate + diphosphate [RHEA:27782]
Member: 2-methoxy-6-polyprenyl-1,4-benzoquinol methylase (EC 2.1.1.201); demethylmenaquinone methyltransferase (EC 2.1.1.163). Genes: ubiE (HNQ70_003066, A0A7W8HKW3)
  a 2-methoxy-6-(all-trans-polyprenyl)benzene-1,4-diol + S-adenosyl-L-methionine = a 5-methoxy-2-methyl-3-(all-trans-polyprenyl)benzene-1,4-diol + S-adenosyl-L-homocysteine + H(+) [RHEA:28286]
  a 2-demethylmenaquinol + S-adenosyl-L-methionine = a menaquinol + S-adenosyl-L-homocysteine + H(+) [RHEA:42640]
Member: 3-demethylubiquinol 3-O-methyltransferase (EC 2.1.1.64); 2-polyprenyl-6-hydroxyphenol methylase (EC 2.1.1.222). Genes: ubiG (HNQ70_000708, A0A7W8M878)
  a 3-demethylubiquinol + S-adenosyl-L-methionine = a ubiquinol + S-adenosyl-L-homocysteine + H(+) [RHEA:44380]
  a 3-(all-trans-polyprenyl)benzene-1,2-diol + S-adenosyl-L-methionine = a 2-methoxy-6-(all-trans-polyprenyl)phenol + S-adenosyl-L-homocysteine + H(+) [RHEA:31411]
Member: 3-demethoxyubiquinol 3-hydroxylase (EC 1.14.99.60). Genes: coq7 (HNQ70_003449, A0A7W8MAS4)
  a 5-methoxy-2-methyl-3-(all-trans-polyprenyl)benzene-1,4-diol + AH2 + O2 = a 3-demethylubiquinol + A + H2O [RHEA:50908]
Other members. Genes: ubiU (HNQ70_002468, A0A7W8HI27), ubiK (HNQ70_002906, A0A7W8HJ41), ubiJ (HNQ70_003063, A0A7W8HJ66), HNQ70_003240 (A0A7W8HJG4), HNQ70_003951 (A0A7W8HL04), ubiT (HNQ70_002470, A0A7W8M8W8), ubiV (HNQ70_002469, A0A7W8M9L4)
